Menaquinone biosynthesis in Flavobacterium aquicola

Class: Quinol/quinone metabolism. Proteins placed by automatic annotation (unreviewed entries).

Sub-pathway: menaquinol from 1,4-dihydroxy-2-naphthoate
Step 1 of 2: 1,4-dihydroxy-2-naphthoate polyprenyltransferase (EC 2.5.1.74). Genes: menA (C8P67_108149, A0A3E0EJQ9)
  an all-trans-polyprenyl diphosphate + 1,4-dihydroxy-2-naphthoate + H(+) = a 2-demethylmenaquinol + CO2 + diphosphate [RHEA:26478]
Step 2 of 2: demethylmenaquinone methyltransferase (EC 2.1.1.163). Genes: menG (C8P67_11076, A0A3E0EDD6)
  a 2-demethylmenaquinol + S-adenosyl-L-methionine = a menaquinol + S-adenosyl-L-homocysteine + H(+) [RHEA:42640]

Not placed at a step:
Member: 2-succinyl-5-enolpyruvyl-6-hydroxy-3-cyclohexene-1-carboxylic-acid synthase (EC 2.2.1.9). Genes: menD (C8P67_11193, A0A3E0EEP6)
  isochorismate + 2-oxoglutarate + H(+) = 5-enolpyruvoyl-6-hydroxy-2-succinyl-cyclohex-3-ene-1-carboxylate + CO2 [RHEA:25593]
Member: 1,4-dihydroxy-2-naphthoyl-CoA synthase (EC 4.1.3.36). Genes: menB (C8P67_108152, A0A3E0ELI5)
  2-succinylbenzoyl-CoA + H(+) = 1,4-dihydroxy-2-naphthoyl-CoA + H2O [RHEA:26562]
